Polypeptide chain elongation in Caulobacter endophyticus

Class: Protein biosynthesis. Proteins placed by automatic annotation (unreviewed entries).

Other members. Genes: efp (DDF67_00085, A0A2T9KE80)
